A KEGG organism pathway
Organism: Vitreoscilla massiliensis (Prokaryotes > Bacteria > Betaproteobacteria > Vitreoscilla)
Genes are placed on KEGG's reference pathway by orthology. The organism may not use every step.

Reactions:
  D-Glucose 1-phosphate => dTDP-glucose. dTTP + D-Glucose 1-phosphate <=> Diphosphate + dTDP-glucose (R02328, EC 2.7.7.24). Catalysed by glucose-1-phosphate thymidylyltransferase: rfbA (LVJ82_06265).
  dTDP-glucose => dTDP-4-oxo-6-deoxy-D-glucose. dTDP-glucose <=> dTDP-4-oxo-6-deoxy-D-glucose + H2O (R06513, EC 4.2.1.46). Catalysed by dTDP-glucose 4,6-dehydratase: rfbB (LVJ82_06260).

Compounds on the reference map, across all species:
D-Glucose 1-phosphate; dTDP-glucose; dTDP-4-amino-4,6-dideoxy-D-glucose; Acarbose; dTDP-4-oxo-6-deoxy-D-glucose; Validamycin A; 2-epi-5-epi-Valiolone; 2-epi-5-epi-Valiolone 7-phosphate; 5-epi-Valiolone 7-phosphate; 5-epi-Valiolone; 2-Keto-5-epi-valiolone; Valienone; Valienone 7-phosphate; Salbostatin; Cetoniacytone A; Validoxylamine A; alpha-D-Sedoheptulopyranose 7-phosphate; Acarbose 7IV-phosphate; 5-epi-Valiolol 7-phosphate; 1-epi-Valienol 7-phosphate; 1,7-Diphospho-1-epi-valienol; NDP-1-epi-valienol 7-phosphate; dTDP-acarviose-7-phosphate; 1-epi-Valienol 1-phosphate; NDP-1-epi-valienol; Salbostatin 6'-phosphate; Validamine 7-phosphate; Validone 7-phosphate; Validoxylamine A 7'-phosphate; 2-Amino-5-epi-valiolone; 2-Aminovalienone; Cetoniacytone B; Validamycin B; Valienol 1-phosphate; GDP-valienol; Valienol 7-phosphate

Name of this pathway: Acarbose and validamycin biosynthesis - Vitreoscilla massiliensis
KEGG pathway vms00525
Class: Metabolism > Biosynthesis of other secondary metabolites

Related pathways:
  Pentose phosphate pathway; Amino sugar and nucleotide sugar metabolism
